Organism: Daucus carota
Source: PlantRegMap (part 2 of 2)
Method: promoter scan with the factor's binding motif, no further support

Genes with the motif in their promoter, continued:
DCAR_016148, DCAR_016161, DCAR_016173, DCAR_016191, DCAR_016199, DCAR_016203, DCAR_016225, DCAR_016227, DCAR_016245, DCAR_016247, DCAR_016257, DCAR_016279, DCAR_016280, DCAR_016293, DCAR_016300, DCAR_016305, DCAR_016313, DCAR_016319, DCAR_016326, DCAR_016353, DCAR_016384, DCAR_016386, DCAR_016409, DCAR_016412, DCAR_016414,
DCAR_016422, DCAR_016424, DCAR_016444, DCAR_016459, DCAR_016460, DCAR_016485, DCAR_016486, DCAR_016487, DCAR_016489, DCAR_016495, DCAR_016518, DCAR_016527, DCAR_016528, DCAR_016534, DCAR_016551, DCAR_016553, DCAR_016554, DCAR_016566, DCAR_016569, DCAR_016575, DCAR_016590, DCAR_016591, DCAR_016596, DCAR_016617, DCAR_016624,
DCAR_016630, DCAR_016651, DCAR_016652, DCAR_016654, DCAR_016688, DCAR_016709, DCAR_016715, DCAR_016718, DCAR_016723, DCAR_016736, DCAR_016742, DCAR_016781, DCAR_016794, DCAR_016797, DCAR_016799, DCAR_016822, DCAR_016832, DCAR_016833, DCAR_016836, DCAR_016848, DCAR_016858, DCAR_016876, DCAR_016888, DCAR_016889, DCAR_016904,
DCAR_016934, DCAR_016962, DCAR_016977, DCAR_016983, DCAR_016994, DCAR_016999, DCAR_017002, DCAR_017003, DCAR_017019, DCAR_017020, DCAR_017034, DCAR_017036, DCAR_017044, DCAR_017050, DCAR_017060, DCAR_017084, DCAR_017109, DCAR_017117, DCAR_017124, DCAR_017128, DCAR_017133, DCAR_017160, DCAR_017161, DCAR_017175, DCAR_017181,
DCAR_017188, DCAR_017190, DCAR_017192, DCAR_017201, DCAR_017207, DCAR_017214, DCAR_017221, DCAR_017224, DCAR_017226, DCAR_017228, DCAR_017230, DCAR_017242, DCAR_017255, DCAR_017258, DCAR_017271, DCAR_017272, DCAR_017290, DCAR_017312, DCAR_017351, DCAR_017356, DCAR_017370, DCAR_017382, DCAR_017384, DCAR_017386, DCAR_017388,
DCAR_017392, DCAR_017395, DCAR_017397, DCAR_017402, DCAR_017411, DCAR_017414, DCAR_017418, DCAR_017419, DCAR_017462, DCAR_017469, DCAR_017476, DCAR_017492, DCAR_017498, DCAR_017504, DCAR_017563, DCAR_017568, DCAR_017569, DCAR_017572, DCAR_017576, DCAR_017578, DCAR_017602, DCAR_017611, DCAR_017622, DCAR_017628, DCAR_017631,
DCAR_017635, DCAR_017641, DCAR_017680, DCAR_017681, DCAR_017685, DCAR_017686, DCAR_017709, DCAR_017711, DCAR_017729, DCAR_017751, DCAR_017752, DCAR_017760, DCAR_017768, DCAR_017771, DCAR_017773, DCAR_017791, DCAR_017792, DCAR_017802, DCAR_017807, DCAR_017821, DCAR_017845, DCAR_017848, DCAR_017849, DCAR_017851, DCAR_017864,
DCAR_017867, DCAR_017882, DCAR_017885, DCAR_017908, DCAR_017915, DCAR_017925, DCAR_017931, DCAR_017932, DCAR_017933, DCAR_017946, DCAR_017955, DCAR_017970, DCAR_017973, DCAR_017976, DCAR_017992, DCAR_018001, DCAR_018006, DCAR_018010, DCAR_018014, DCAR_018017, DCAR_018030, DCAR_018040, DCAR_018097, DCAR_018114, DCAR_018116,
DCAR_018128, DCAR_018134, DCAR_018138, DCAR_018140, DCAR_018149, DCAR_018153, DCAR_018156, DCAR_018159, DCAR_018177, DCAR_018181, DCAR_018184, DCAR_018187, DCAR_018192, DCAR_018198, DCAR_018199, DCAR_018204, DCAR_018215, DCAR_018216, DCAR_018232, DCAR_018240, DCAR_018243, DCAR_018244, DCAR_018252, DCAR_018279, DCAR_018304,
DCAR_018305, DCAR_018312, DCAR_018332, DCAR_018340, DCAR_018341, DCAR_018346, DCAR_018347, DCAR_018351, DCAR_018368, DCAR_018400, DCAR_018409, DCAR_018411, DCAR_018418, DCAR_018428, DCAR_018433, DCAR_018475, DCAR_018513, DCAR_018521, DCAR_018526, DCAR_018529, DCAR_018533, DCAR_018541, DCAR_018554, DCAR_018583, DCAR_018584,
DCAR_018588, DCAR_018598, DCAR_018603, DCAR_018604, DCAR_018626, DCAR_018662, DCAR_018669, DCAR_018671, DCAR_018679, DCAR_018683, DCAR_018684, DCAR_018689, DCAR_018693, DCAR_018694, DCAR_018713, DCAR_018738, DCAR_018747, DCAR_018750, DCAR_018759, DCAR_018760, DCAR_018768, DCAR_018793, DCAR_018803, DCAR_018805, DCAR_018809,
DCAR_018813, DCAR_018827, DCAR_018854, DCAR_018855, DCAR_018856, DCAR_018873, DCAR_018898, DCAR_018904, DCAR_018907, DCAR_018914, DCAR_018938, DCAR_018940, DCAR_018942, DCAR_018977, DCAR_018980, DCAR_019002, DCAR_019004, DCAR_019007, DCAR_019011, DCAR_019015, DCAR_019043, DCAR_019048, DCAR_019049, DCAR_019067, DCAR_019076,
DCAR_019080, DCAR_019089, DCAR_019092, DCAR_019098, DCAR_019102, DCAR_019124, DCAR_019134, DCAR_019144, DCAR_019145, DCAR_019148, DCAR_019151, DCAR_019154, DCAR_019174, DCAR_019188, DCAR_019195, DCAR_019198, DCAR_019203, DCAR_019204, DCAR_019212, DCAR_019228, DCAR_019232, DCAR_019245, DCAR_019262, DCAR_019282, DCAR_019283,
DCAR_019288, DCAR_019306, DCAR_019307, DCAR_019344, DCAR_019345, DCAR_019347, DCAR_019354, DCAR_019368, DCAR_019372, DCAR_019412, DCAR_019415, DCAR_019424, DCAR_019430, DCAR_019434, DCAR_019445, DCAR_019449, DCAR_019484, DCAR_019506, DCAR_019511, DCAR_019512, DCAR_019517, DCAR_019535, DCAR_019549, DCAR_019557, DCAR_019559,
DCAR_019562, DCAR_019568, DCAR_019572, DCAR_019587, DCAR_019597, DCAR_019604, DCAR_019608, DCAR_019621, DCAR_019642, DCAR_019683, DCAR_019705, DCAR_019709, DCAR_019711, DCAR_019717, DCAR_019739, DCAR_019753, DCAR_019760, DCAR_019763, DCAR_019765, DCAR_019766, DCAR_019768, DCAR_019777, DCAR_019784, DCAR_019802, DCAR_019803,
DCAR_019810, DCAR_019829, DCAR_019834, DCAR_019835, DCAR_019838, DCAR_019856, DCAR_019860, DCAR_019864, DCAR_019877, DCAR_019881, DCAR_019890, DCAR_019892, DCAR_019894, DCAR_019896, DCAR_019901, DCAR_019910, DCAR_019916, DCAR_019938, DCAR_019989, DCAR_020015, DCAR_020037, DCAR_020046, DCAR_020047, DCAR_020078, DCAR_020082,
DCAR_020087, DCAR_020088, DCAR_020096, DCAR_020123, DCAR_020126, DCAR_020139, DCAR_020144, DCAR_020145, DCAR_020160, DCAR_020165, DCAR_020169, DCAR_020175, DCAR_020194, DCAR_020195, DCAR_020220, DCAR_020225, DCAR_020229, DCAR_020238, DCAR_020245, DCAR_020281, DCAR_020289, DCAR_020301, DCAR_020326, DCAR_020331, DCAR_020343,
DCAR_020355, DCAR_020357, DCAR_020362, DCAR_020365, DCAR_020369, DCAR_020374, DCAR_020375, DCAR_020378, DCAR_020386, DCAR_020407, DCAR_020412, DCAR_020419, DCAR_020423, DCAR_020431, DCAR_020432, DCAR_020445, DCAR_020464, DCAR_020471, DCAR_020484, DCAR_020485, DCAR_020489, DCAR_020493, DCAR_020494, DCAR_020498, DCAR_020516,
DCAR_020523, DCAR_020525, DCAR_020526, DCAR_020538, DCAR_020540, DCAR_020562, DCAR_020583, DCAR_020586, DCAR_020590, DCAR_020598, DCAR_020604, DCAR_020610, DCAR_020616, DCAR_020621, DCAR_020622, DCAR_020634, DCAR_020635, DCAR_020645, DCAR_020652, DCAR_020656, DCAR_020666, DCAR_020667, DCAR_020681, DCAR_020686, DCAR_020704,
DCAR_020707, DCAR_020708, DCAR_020725, DCAR_020726, DCAR_020740, DCAR_020741, DCAR_020747, DCAR_020751, DCAR_020763, DCAR_020776, DCAR_020779, DCAR_020787, DCAR_020816, DCAR_020818, DCAR_020825, DCAR_020842, DCAR_020850, DCAR_020852, DCAR_020856, DCAR_020866, DCAR_020880, DCAR_020902, DCAR_020923, DCAR_020925, DCAR_020931,
DCAR_020934, DCAR_020940, DCAR_020954, DCAR_020957, DCAR_020959, DCAR_020960, DCAR_020982, DCAR_020989, DCAR_020996, DCAR_020997, DCAR_021011, DCAR_021015, DCAR_021026, DCAR_021033, DCAR_021046, DCAR_021050, DCAR_021054, DCAR_021058, DCAR_021081, DCAR_021086, DCAR_021141, DCAR_021156, DCAR_021157, DCAR_021161, DCAR_021163,
DCAR_021210, DCAR_021214, DCAR_021215, DCAR_021227, DCAR_021235, DCAR_021236, DCAR_021254, DCAR_021257, DCAR_021270, DCAR_021276, DCAR_021280, DCAR_021292, DCAR_021296, DCAR_021322, DCAR_021326, DCAR_021327, DCAR_021330, DCAR_021346, DCAR_021365, DCAR_021375, DCAR_021380, DCAR_021404, DCAR_021405, DCAR_021412, DCAR_021420,
DCAR_021424, DCAR_021426, DCAR_021455, DCAR_021458, DCAR_021459, DCAR_021470, DCAR_021474, DCAR_021476, DCAR_021486, DCAR_021502, DCAR_021511, DCAR_021527, DCAR_021536, DCAR_021556, DCAR_021561, DCAR_021572, DCAR_021575, DCAR_021580, DCAR_021592, DCAR_021594, DCAR_021602, DCAR_021624, DCAR_021640, DCAR_021650, DCAR_021659,
DCAR_021675, DCAR_021676, DCAR_021680, DCAR_021721, DCAR_021733, DCAR_021740, DCAR_021744, DCAR_021771, DCAR_021774, DCAR_021780, DCAR_021792, DCAR_021793, DCAR_021810, DCAR_021813, DCAR_021821, DCAR_021834, DCAR_021835, DCAR_021843, DCAR_021846, DCAR_021875, DCAR_021876, DCAR_021878, DCAR_021888, DCAR_021889, DCAR_021907,
DCAR_021918, DCAR_021932, DCAR_021933, DCAR_021945, DCAR_021951, DCAR_022000, DCAR_022001, DCAR_022002, DCAR_022005, DCAR_022017, DCAR_022027, DCAR_022029, DCAR_022064, DCAR_022065, DCAR_022107, DCAR_022112, DCAR_022121, DCAR_022125, DCAR_022136, DCAR_022142, DCAR_022143, DCAR_022148, DCAR_022153, DCAR_022167, DCAR_022171,
DCAR_022172, DCAR_022191, DCAR_022192, DCAR_022193, DCAR_022226, DCAR_022231, DCAR_022251, DCAR_022259, DCAR_022264, DCAR_022268, DCAR_022270, DCAR_022273, DCAR_022275, DCAR_022280, DCAR_022309, DCAR_022354, DCAR_022360, DCAR_022362, DCAR_022363, DCAR_022371, DCAR_022381, DCAR_022386, DCAR_022397, DCAR_022408, DCAR_022420,
DCAR_022421, DCAR_022451, DCAR_022454, DCAR_022492, DCAR_022518, DCAR_022544, DCAR_022567, DCAR_022592, DCAR_022596, DCAR_022614, DCAR_022616, DCAR_022619, DCAR_022636, DCAR_022650, DCAR_022677, DCAR_022681, DCAR_022683, DCAR_022688, DCAR_022689, DCAR_022690, DCAR_022712, DCAR_022741, DCAR_022749, DCAR_022752, DCAR_022756,
DCAR_022769, DCAR_022785, DCAR_022786, DCAR_022796, DCAR_022813, DCAR_022839, DCAR_022841, DCAR_022847, DCAR_022855, DCAR_022871, DCAR_022874, DCAR_022903, DCAR_022906, DCAR_022910, DCAR_022912, DCAR_022914, DCAR_022923, DCAR_022927, DCAR_022954, DCAR_022971, DCAR_022982, DCAR_022983, DCAR_022984, DCAR_022990, DCAR_022991,
DCAR_022992, DCAR_023034, DCAR_023078, DCAR_023082, DCAR_023088, DCAR_023102, DCAR_023113, DCAR_023133, DCAR_023134, DCAR_023142, DCAR_023146, DCAR_023151, DCAR_023159, DCAR_023173, DCAR_023182, DCAR_023198, DCAR_023211, DCAR_023237, DCAR_023251, DCAR_023277, DCAR_023278, DCAR_023281, DCAR_023282, DCAR_023287, DCAR_023299,
DCAR_023346, DCAR_023353, DCAR_023359, DCAR_023369, DCAR_023379, DCAR_023403, DCAR_023404, DCAR_023415, DCAR_023420, DCAR_023427, DCAR_023431, DCAR_023432, DCAR_023440, DCAR_023448, DCAR_023449, DCAR_023450, DCAR_023464, DCAR_023483, DCAR_023494, DCAR_023507, DCAR_023510, DCAR_023514, DCAR_023534, DCAR_023540, DCAR_023545,
DCAR_023565, DCAR_023574, DCAR_023578, DCAR_023587, DCAR_023589, DCAR_023593, DCAR_023602, DCAR_023612, DCAR_023619, DCAR_023646, DCAR_023647, DCAR_023653, DCAR_023666, DCAR_023668, DCAR_023687, DCAR_023688, DCAR_023705, DCAR_023726, DCAR_023730, DCAR_023744, DCAR_023753, DCAR_023781, DCAR_023782, DCAR_023800, DCAR_023809,
DCAR_023813, DCAR_023823, DCAR_023845, DCAR_023847, DCAR_023863, DCAR_023880, DCAR_023883, DCAR_023890, DCAR_023929, DCAR_023959, DCAR_023960, DCAR_023974, DCAR_023975, DCAR_023977, DCAR_023982, DCAR_023990, DCAR_023999, DCAR_024020, DCAR_024026, DCAR_024029, DCAR_024040, DCAR_024041, DCAR_024042, DCAR_024049, DCAR_024078,
DCAR_024084, DCAR_024090, DCAR_024095, DCAR_024097, DCAR_024106, DCAR_024110, DCAR_024117, DCAR_024136, DCAR_024138, DCAR_024163, DCAR_024174, DCAR_024197, DCAR_024200, DCAR_024235, DCAR_024244, DCAR_024248, DCAR_024251, DCAR_024257, DCAR_024258, DCAR_024262, DCAR_024264, DCAR_024316, DCAR_024329, DCAR_024330, DCAR_024350,
DCAR_024351, DCAR_024356, DCAR_024358, DCAR_024367, DCAR_024368, DCAR_024394, DCAR_024397, DCAR_024398, DCAR_024420, DCAR_024436, DCAR_024475, DCAR_024479, DCAR_024485, DCAR_024487, DCAR_024488, DCAR_024489, DCAR_024493, DCAR_024494, DCAR_024507, DCAR_024518, DCAR_024531, DCAR_024533, DCAR_024538, DCAR_024548, DCAR_024557,
DCAR_024582, DCAR_024587, DCAR_024589, DCAR_024590, DCAR_024592, DCAR_024597, DCAR_024602, DCAR_024604, DCAR_024613, DCAR_024615, DCAR_024619, DCAR_024621, DCAR_024627, DCAR_024636, DCAR_024640, DCAR_024648, DCAR_024654, DCAR_024659, DCAR_024660, DCAR_024679, DCAR_024712, DCAR_024713, DCAR_024719, DCAR_024729, DCAR_024734,
DCAR_024736, DCAR_024751, DCAR_024760, DCAR_024773, DCAR_024782, DCAR_024790, DCAR_024811, DCAR_024828, DCAR_024830, DCAR_024831, DCAR_024842, DCAR_024850, DCAR_024862, DCAR_024886, DCAR_024892, DCAR_024893, DCAR_024941, DCAR_024956, DCAR_024958, DCAR_024962, DCAR_024980, DCAR_024996, DCAR_025000, DCAR_025004, DCAR_025039,
DCAR_025040, DCAR_025100, DCAR_025102, DCAR_025118, DCAR_025119, DCAR_025122, DCAR_025147, DCAR_025162, DCAR_025175, DCAR_025185, DCAR_025188, DCAR_025194, DCAR_025195, DCAR_025196, DCAR_025198, DCAR_025216, DCAR_025222, DCAR_025235, DCAR_025247, DCAR_025251, DCAR_025254, DCAR_025259, DCAR_025263, DCAR_025274, DCAR_025290,
DCAR_025303, DCAR_025323, DCAR_025324, DCAR_025346, DCAR_025358, DCAR_025361, DCAR_025365, DCAR_025380, DCAR_025385, DCAR_025413, DCAR_025422, DCAR_025424, DCAR_025458, DCAR_025461, DCAR_025465, DCAR_025471, DCAR_025485, DCAR_025508, DCAR_025511, DCAR_025519, DCAR_025525, DCAR_025540, DCAR_025568, DCAR_025569, DCAR_025583,
DCAR_025585, DCAR_025586, DCAR_025587, DCAR_025590, DCAR_025621, DCAR_025625, DCAR_025645, DCAR_025648, DCAR_025649, DCAR_025682, DCAR_025684, DCAR_025708, DCAR_025719, DCAR_025725, DCAR_025742, DCAR_025756, DCAR_025757, DCAR_025758, DCAR_025760, DCAR_025764, DCAR_025776, DCAR_025785, DCAR_025787, DCAR_025788, DCAR_025790,
DCAR_025792, DCAR_025801, DCAR_025814, DCAR_025827, DCAR_025838, DCAR_025844, DCAR_025852, DCAR_025860, DCAR_025865, DCAR_025880, DCAR_025892, DCAR_025907, DCAR_025911, DCAR_025921, DCAR_025927, DCAR_025958, DCAR_025963, DCAR_025975, DCAR_025993, DCAR_025995, DCAR_025999, DCAR_026000, DCAR_026006, DCAR_026014, DCAR_026019,
DCAR_026022, DCAR_026032, DCAR_026049, DCAR_026061, DCAR_026063, DCAR_026070, DCAR_026089, DCAR_026107, DCAR_026116, DCAR_026122, DCAR_026132, DCAR_026137, DCAR_026154, DCAR_026160, DCAR_026172, DCAR_026185, DCAR_026201, DCAR_026202, DCAR_026246, DCAR_026250, DCAR_026266, DCAR_026267, DCAR_026271, DCAR_026282, DCAR_026331,
DCAR_026341, DCAR_026362, DCAR_026377, DCAR_026408, DCAR_026410, DCAR_026412, DCAR_026415, DCAR_026419, DCAR_026421, DCAR_026427, DCAR_026442, DCAR_026443, DCAR_026493, DCAR_026505, DCAR_026509, DCAR_026524, DCAR_026535, DCAR_026538, DCAR_026554, DCAR_026560, DCAR_026561, DCAR_026574, DCAR_026586, DCAR_026590, DCAR_026596,
DCAR_026609, DCAR_026615, DCAR_026624, DCAR_026630, DCAR_026643, DCAR_026647, DCAR_026654, DCAR_026655, DCAR_026670, DCAR_026675, DCAR_026710, DCAR_026712, DCAR_026717, DCAR_026748, DCAR_026753, DCAR_026772, DCAR_026785, DCAR_026787, DCAR_026791, DCAR_026795, DCAR_026800, DCAR_026814, DCAR_026816, DCAR_026822, DCAR_026828,
DCAR_026829, DCAR_026831, DCAR_026837, DCAR_026844, DCAR_026849, DCAR_026873, DCAR_026876, DCAR_026896, DCAR_026900, DCAR_026911, DCAR_026914, DCAR_026916, DCAR_026926, DCAR_026949, DCAR_026952, DCAR_026976, DCAR_026988, DCAR_026994, DCAR_026995, DCAR_027003, DCAR_027009, DCAR_027010, DCAR_027011, DCAR_027012, DCAR_027021,
DCAR_027043, DCAR_027080, DCAR_027085, DCAR_027088, DCAR_027090, DCAR_027117, DCAR_027139, DCAR_027143, DCAR_027146, DCAR_027150, DCAR_027156, DCAR_027170, DCAR_027174, DCAR_027176, DCAR_027199, DCAR_027204, DCAR_027208, DCAR_027226, DCAR_027234, DCAR_027264, DCAR_027266, DCAR_027270, DCAR_027311, DCAR_027316, DCAR_027318,
DCAR_027337, DCAR_027351, DCAR_027357, DCAR_027372, DCAR_027383, DCAR_027386, DCAR_027390, DCAR_027417, DCAR_027420, DCAR_027421, DCAR_027428, DCAR_027435, DCAR_027454, DCAR_027463, DCAR_027464, DCAR_027479, DCAR_027487, DCAR_027517, DCAR_027537, DCAR_027538, DCAR_027544, DCAR_027545, DCAR_027548, DCAR_027583, DCAR_027595,
DCAR_027612, DCAR_027619, DCAR_027627, DCAR_027630, DCAR_027634, DCAR_027637, DCAR_027655, DCAR_027665, DCAR_027677, DCAR_027680, DCAR_027693, DCAR_027699, DCAR_027700, DCAR_027722, DCAR_027724, DCAR_027733, DCAR_027744, DCAR_027755, DCAR_027766, DCAR_027769, DCAR_027795, DCAR_027812, DCAR_027831, DCAR_027836, DCAR_027851,
DCAR_027875, DCAR_027903, DCAR_027909, DCAR_027915, DCAR_027926, DCAR_027931, DCAR_027933, DCAR_027935, DCAR_027942, DCAR_027954, DCAR_027998, DCAR_028019, DCAR_028023, DCAR_028060, DCAR_028062, DCAR_028076, DCAR_028077, DCAR_028101, DCAR_028121, DCAR_028125, DCAR_028129, DCAR_028130, DCAR_028136, DCAR_028145, DCAR_028167,
DCAR_028185, DCAR_028187, DCAR_028199, DCAR_028230, DCAR_028233, DCAR_028254, DCAR_028280, DCAR_028288, DCAR_028291, DCAR_028294, DCAR_028299, DCAR_028305, DCAR_028314, DCAR_028315, DCAR_028322, DCAR_028331, DCAR_028333, DCAR_028340, DCAR_028346, DCAR_028360, DCAR_028364, DCAR_028369, DCAR_028372, DCAR_028375, DCAR_028380,
DCAR_028381, DCAR_028385, DCAR_028387, DCAR_028389, DCAR_028396, DCAR_028404, DCAR_028416, DCAR_028423, DCAR_028425, DCAR_028429, DCAR_028437, DCAR_028445, DCAR_028448, DCAR_028452, DCAR_028455, DCAR_028464, DCAR_028466, DCAR_028468, DCAR_028470, DCAR_028476, DCAR_028500, DCAR_028512, DCAR_028524, DCAR_028530, DCAR_028547,
DCAR_028550, DCAR_028556, DCAR_028566, DCAR_028579, DCAR_028583, DCAR_028590, DCAR_028595, DCAR_028605, DCAR_028611, DCAR_028612, DCAR_028619, DCAR_028641, DCAR_028651, DCAR_028652, DCAR_028655, DCAR_028660, DCAR_028679, DCAR_028691, DCAR_028699, DCAR_028703, DCAR_028704, DCAR_028707, DCAR_028716, DCAR_028734, DCAR_028771,
DCAR_028780, DCAR_028790, DCAR_028794, DCAR_028811, DCAR_028838, DCAR_028847, DCAR_028851, DCAR_028852, DCAR_028864, DCAR_028868, DCAR_028872, DCAR_028889, DCAR_028891, DCAR_028893, DCAR_028894, DCAR_028901, DCAR_028902, DCAR_028909, DCAR_028919, DCAR_028922, DCAR_028923, DCAR_028939, DCAR_028941, DCAR_028945, DCAR_028973,
DCAR_028994, DCAR_029001, DCAR_029005, DCAR_029015, DCAR_029016, DCAR_029035, DCAR_029042, DCAR_029046, DCAR_029054, DCAR_029061, DCAR_029073, DCAR_029076, DCAR_029092, DCAR_029102, DCAR_029107, DCAR_029126, DCAR_029140, DCAR_029144, DCAR_029148, DCAR_029151, DCAR_029162, DCAR_029163, DCAR_029167, DCAR_029179, DCAR_029189,
DCAR_029191, DCAR_029205, DCAR_029239, DCAR_029253, DCAR_029257, DCAR_029261, DCAR_029267, DCAR_029268, DCAR_029273, DCAR_029279, DCAR_029280, DCAR_029285, DCAR_029298, DCAR_029310, DCAR_029326, DCAR_029327, DCAR_029360, DCAR_029370, DCAR_029385, DCAR_029390, DCAR_029400, DCAR_029421, DCAR_029456, DCAR_029465, DCAR_029466,
DCAR_029503, DCAR_029505, DCAR_029525, DCAR_029541, DCAR_029550, DCAR_029552, DCAR_029555, DCAR_029557, DCAR_029561, DCAR_029582, DCAR_029593, DCAR_029600, DCAR_029614, DCAR_029636, DCAR_029651, DCAR_029652, DCAR_029656, DCAR_029660, DCAR_029681, DCAR_029682, DCAR_029684, DCAR_029686, DCAR_029720, DCAR_029732, DCAR_029741,
DCAR_029780, DCAR_029784, DCAR_029795, DCAR_029799, DCAR_029805, DCAR_029828, DCAR_029838, DCAR_029839, DCAR_029848, DCAR_029854, DCAR_029865, DCAR_029890, DCAR_029900, DCAR_029901, DCAR_029906, DCAR_029908, DCAR_029916, DCAR_029926, DCAR_029937, DCAR_029940, DCAR_029952, DCAR_029955, DCAR_029966, DCAR_029970, DCAR_029986,
DCAR_029990, DCAR_029993, DCAR_029996, DCAR_030006, DCAR_030017, DCAR_030063, DCAR_030065, DCAR_030070, DCAR_030085, DCAR_030086, DCAR_030111, DCAR_030112, DCAR_030124, DCAR_030133, DCAR_030146, DCAR_030154, DCAR_030164, DCAR_030181, DCAR_030196, DCAR_030213, DCAR_030220, DCAR_030224, DCAR_030235, DCAR_030254, DCAR_030257,
DCAR_030320, DCAR_030321, DCAR_030322, DCAR_030332, DCAR_030365, DCAR_030378, DCAR_030379, DCAR_030495, DCAR_030502, DCAR_030506, DCAR_030517, DCAR_030525, DCAR_030549, DCAR_030563, DCAR_030564, DCAR_030587, DCAR_030599, DCAR_030610, DCAR_030628, DCAR_030635, DCAR_030638, DCAR_030681, DCAR_030685, DCAR_030688, DCAR_030697,
DCAR_030700, DCAR_030711, DCAR_030743, DCAR_030744, DCAR_030745, DCAR_030760, DCAR_030786, DCAR_030788, DCAR_030790, DCAR_030793, DCAR_030807, DCAR_030818, DCAR_030823, DCAR_030824, DCAR_030833, DCAR_030834, DCAR_030836, DCAR_030837, DCAR_030843, DCAR_030855, DCAR_030862, DCAR_030877, DCAR_030882, DCAR_030892, DCAR_030913,
DCAR_030934, DCAR_030955, DCAR_030970, DCAR_030994, DCAR_030995, DCAR_031013, DCAR_031027, DCAR_031028, DCAR_031057, DCAR_031061, DCAR_031069, DCAR_031072, DCAR_031075, DCAR_031080, DCAR_031086, DCAR_031094, DCAR_031095, DCAR_031118, DCAR_031172, DCAR_031177, DCAR_031184, DCAR_031185, DCAR_031188, DCAR_031208, DCAR_031218,
DCAR_031238, DCAR_031245, DCAR_031284, DCAR_031304, DCAR_031305, DCAR_031339, DCAR_031349, DCAR_031350, DCAR_031359, DCAR_031360, DCAR_031372, DCAR_031375, DCAR_031413, DCAR_031430, DCAR_031476, DCAR_031500, DCAR_031524, DCAR_031542, DCAR_031565, DCAR_031571, DCAR_031579, DCAR_031593, DCAR_031607, DCAR_031609, DCAR_031611,
DCAR_031636, DCAR_031655, DCAR_031656, DCAR_031669, DCAR_031683, DCAR_031696, DCAR_031701, DCAR_031705, DCAR_031712, DCAR_031715, DCAR_031727, DCAR_031731, DCAR_031743, DCAR_031750, DCAR_031756, DCAR_031759, DCAR_031799, DCAR_031807, DCAR_031810, DCAR_031812, DCAR_031817, DCAR_031819, DCAR_031831, DCAR_031835, DCAR_031838,
DCAR_031876, DCAR_031909, DCAR_031912, DCAR_031944, DCAR_031953, DCAR_031955, DCAR_032028, DCAR_032045, DCAR_032083, DCAR_032085, DCAR_032092, DCAR_032095, DCAR_032096, DCAR_032114, DCAR_032115, DCAR_032128, DCAR_032131, DCAR_032133, DCAR_032166, DCAR_032181, DCAR_032190, DCAR_032194, DCAR_032223, DCAR_032261, DCAR_032293,
DCAR_032309, DCAR_032310, DCAR_032313, DCAR_032329, DCAR_032330, DCAR_032347, DCAR_032371, DCAR_032384, DCAR_032388, DCAR_032421, DCAR_032459, DCAR_032469, DCAR_032488, DCAR_032505, DCAR_032518, DCAR_032525, DCAR_032526, DCAR_032530, DCAR_032546, DCAR_032551

Regulon: DCAR_025687 targets
